# Cytoskeleton in muscle cells - Dipodomys ordii (Ord's kangaroo rat)
KEGG pathway dord04820
Organism: Dipodomys ordii (Ord's kangaroo rat) (Eukaryotes > Animals > Mammals > Rodents)
Derived from the reference map by orthology, which does not show that the pathway is active here.
Class: Cellular Processes > Cell motility

Genes
Itgb4 (105980088): integrin beta-4 isoform X1 [K06525]
Sgcb (105980215): beta-sarcoglycan [K12566]
105980377: actinin alpha 2/3 [K21073]
Nid1 (105980381): nidogen-1 [K06826]
Itgb1 (105980489): integrin beta-1 [K05719]
Tln2 (105980943): talin-2 [K06271]
Sptbn5 (105981002): spectrin beta chain, non-erythrocytic 5 [K06115]
105981033: actin, alpha cardiac muscle [K12314]
Tmod2 (105981061): tropomodulin-2 isoform X1 [K10370]
Fbn1 (105981112): fibrillin-1 [K06825]
Tpm1 (105981120): tropomyosin alpha-1 chain isoform X1 [K10373]
Thbs1 (105981135): thrombospondin-1 [K16857]
Col4a4 (105981156): collagen alpha-4(IV) chain [K06237]
Capn3 (105981170): calpain-3 isoform X1 [K08573; EC 3.4.22.54]
Tmod3 (105981210): tropomodulin-3 [K10370]
Fbln2 (105981230): fibulin-2 [K17307]
Tmem43 (105981234): transmembrane protein 43 [K27488]
105981274: tropomyosin 3 [K09290]
Lmod3 (105981333): leiomodin-3 [K22030]
Snta1 (105981494): alpha-1-syntrophin [K24063]
Tnnc2 (105981588): troponin C, skeletal muscle [K12042]
Sdc4 (105981660): syndecan-4 [K16338]
Diaph3 (105981686): protein diaphanous homolog 3 [K05745]
Myh7b (105981713): myosin-7B [K24220]
Myl9 (105981786): myosin regulatory light polypeptide 9 [K12755]
Des (105981975): desmin [K07610]
Myl11 (105982044): myosin regulatory light chain 2, skeletal muscle isoform [K12758]
Myh11 (105982119): myosin-11 isoform X1 [K10352]
Col6a3 (105982266): collagen alpha-3(VI) chain [K06238]
Itga11 (105982338): integrin alpha-11 [K06587]
Nid2 (105982655): nidogen-2 [K06826]
Sdc2 (105982839): syndecan-2 [K16336]
Sntb2 (105983029): LOW QUALITY PROTEIN: beta-2-syntrophin [K24064]
Myh10 (105983277): myosin-10 [K10352]
Eno3 (105983300): beta-enolase [K01689; EC 4.2.1.11]
Myh8 (105983325): myosin-8 [K24220]
Myh13 (105983326): myosin-13 [K24220]
105983327: myosin heavy chain 1/2/3/4/8/13/7B/15 [K24220]
105983328: myosin heavy chain 1/2/3/4/8/13/7B/15 [K24220]
105983329: myosin heavy chain 1/2/3/4/8/13/7B/15 [K24220]
Myh3 (105983337): myosin-3 [K24220]
Atp1b2 (105983410): sodium/potassium-transporting ATPase subunit beta-2 [K01540]
Sdc1 (105983605): syndecan-1 [K06257]
Trim54 (105983653): tripartite motif-containing protein 54 [K10653]
Syne2 (105983779): nesprin-2 [K19346]
Agrn (105984053): agrin [K06254]
105984402: actin, alpha skeletal muscle [K10354]
Vim (105984427): vimentin [K07606]
Itga8 (105984520): integrin alpha-8 [K06584]
Nebl (105984541): nebulette isoform X1 [K25865]
Dsg2 (105984576): desmoglein-2 [K07597]
Dsc2 (105984580): desmocollin-2 [K07601]
Dtna (105984656): dystrobrevin alpha isoform X1 [K26998]
105984756: tropomyosin 2 [K10374]
Thbs3 (105984769): thrombospondin-3 [K04659]
Tmod4 (105984792): tropomodulin-4 [K10370]
Lmna (105984919): lamin [K12641]
Fbn2 (105985122): fibrillin-2 [K23342]
Lmnb1 (105985127): lamin-B1 [K07611]
Atp1b1 (105985138): sodium/potassium-transporting ATPase subunit beta-1 [K01540]
Obscn (105985162): LOW QUALITY PROTEIN: obscurin [K17531; EC 2.7.11.1]
Fmn2 (105985208): formin-2 [K02184]
Thbs4 (105985336): thrombospondin-4 [K04659]
Vcan (105985395): versican core protein [K06793]
Myot (105985456): myotilin [K19875]
Pdlim7 (105985504): PDZ and LIM domain protein 7 isoform X1 [K19867]
Dsp (105985971): desmoplakin isoform X1 [K10381]
Col9a2 (105986071): collagen alpha-2(IX) chain [K08131]
Daam1 (105986083): disheveled-associated activator of morphogenesis 1 isoform X1 [K04512]
Fhl3 (105986140): four and a half LIM domains protein 3 [K24414]
Mypn (105986238): myopalladin [K22028]
Ank3 (105986313): ankyrin-3 isoform X1 [K09259]
Tnnt2 (105986436): troponin T, cardiac muscle isoform X1 [K12045]
Mybph (105986451): myosin-binding protein H isoform X1 [K24494]
Lmod1 (105986453): leiomodin-1 [K22030]
Tnni1 (105986473): troponin I, slow skeletal muscle [K10371]
Csrp1 (105986509): cysteine and glycine-rich protein 1 isoform X1 [K09377]
Syne3 (105986527): nesprin-3 [K21761]
Nrap (105986620): nebulin-related-anchoring protein isoform X1 [K24421]
Fn1 (105986628): fibronectin [K05717]
Pdlim1 (105986646): PDZ and LIM domain protein 1 [K23353]
Inf2 (105986710): LOW QUALITY PROTEIN: inverted formin-2 [K23958]
Ankrd2 (105986750): ankyrin repeat domain-containing protein 2 isoform X1 [K21434]
Sptbn1 (105986842): spectrin beta chain, non-erythrocytic 1 isoform X1 [K06115]
Atp1b4 (105986982): protein ATP1B4 isoform X1 [K01540]
Fhl1 (105987022): four and a half LIM domains protein 1 isoform X1 [K14365]
Col24a1 (105987052): collagen alpha-1(XXIV) chain [K19721]
Itga10 (105987066): integrin alpha-10 [K06586]
Itga7 (105987121): integrin alpha-7 [K06583]
Itga2 (105987295): integrin alpha-2 [K06481]
Itga1 (105987296): integrin alpha-1 [K06480]
Fmnl3 (105987432): formin-like protein 3 [K23957]
Mybpc1 (105987683): myosin-binding protein C, slow-type [K12557]
105987905: integrin beta 5 [K06588]
Csrp3 (105988085): cysteine and glycine-rich protein 3 isoform X1 [K09377]
Ankrd23 (105988185): ankyrin repeat domain-containing protein 23 [K21438]
Col4a3 (105988294): collagen alpha-3(IV) chain [K06237]
Capza2 (105988327): F-actin-capping protein subunit alpha-2 [K10364]
Flnc (105988337): filamin-C isoform X1 [K27393]
Lmod2 (105988374): leiomodin-2 [K22030]
Diaph1 (105988723): protein diaphanous homolog 1 isoform X1 [K05740]
Tnnt3 (105989048): troponin T, fast skeletal muscle [K12046]
Tnni2 (105989160): troponin I, fast skeletal muscle [K12043]
Sptbn2 (105989229): spectrin beta chain, non-erythrocytic 2 isoform X1 [K23932]
Actn3 (105989257): alpha-actinin-3 isoform X1 [K21073]
Sptan1 (105989308): spectrin alpha chain, non-erythrocytic 1 [K06114]
Zyx (105989595): zyxin [K06273]
Lmnb2 (105990231): lamin-B2 [K07611]
Csrp2 (105990335): cysteine and glycine-rich protein 2 [K09377]
Col4a1 (105990435): collagen alpha-1(IV) chain [K06237]
Col4a2 (105990449): collagen alpha-2(IV) chain [K06237]
Dcn (105990500): decorin [K04660]
Myl2 (105990664): myosin regulatory light chain 2, ventricular/cardiac muscle isoform [K10351]
Tmod1 (105990826): tropomodulin-1 [K10370]
Actb (105990935): actin, cytoplasmic 1 [K05692]
Sun1 (105990948): SUN domain-containing protein 1 isoform X1 [K19347]
Eno2 (105991078): gamma-enolase [K01689; EC 4.2.1.11]
Synpo2 (105991143): synaptopodin-2 [K24066]
Myoz2 (105991192): myozenin-2 [K26050]
Ank2 (105991217): ankyrin-2 [K09255]
Itgb8 (105991352): integrin beta-8 [K06591]
Myom2 (105991565): myomesin-2 [K24495]
Thbs2 (105991784): thrombospondin-2 [K04659]
Ampd1 (105991915): AMP deaminase 1 isoform X1 [K01490; EC 3.5.4.6]
Atp1a1 (105991925): sodium/potassium-transporting ATPase subunit alpha-1 [K01539; EC 7.2.2.13]
Capza1 (105991933): F-actin-capping protein subunit alpha-1 [K10364]
Myh9 (105992054): myosin-9 [K10352]
Sun2 (105992075): SUN domain-containing protein 2 isoform X1 [K19347]
Pdlim3 (105992210): PDZ and LIM domain protein 3 [K23353]
Sgcz (105992243): zeta-sarcoglycan [K27062]
Capza3 (105992267): F-actin-capping protein subunit alpha-3 [K10364]
105992465: myosin heavy chain 6/7 [K17751]
Myh7 (105992471): myosin-7 [K17751]
Myoz3 (105992563): myozenin-3 [K26050]
Myoz1 (105992655): myozenin-1 [K26050]
Vcl (105992664): vinculin isoform X1 [K05700]
Fbln1 (105992702): fibulin-1 [K17307]
Col4a6 (105992792): collagen alpha-6(IV) chain [K06237]
Col4a5 (105992808): collagen alpha-5(IV) chain isoform X1 [K06237]
Col1a2 (105992946): collagen alpha-2(I) chain [K06236]
Tln1 (105993370): talin-1 isoform X1 [K06271]
Tpm2 (105993419): tropomyosin beta chain [K10374]
105993437: dystrophin [K10366]
Lama2 (105993504): laminin subunit alpha-2 [K05637]
Syne1 (105993655): nesprin-1 isoform X1 [K19326]
Lama1 (105993774): laminin subunit alpha-1 [K05637]
Myom1 (105993794): myomesin-1 [K24495]
Neb (105993848): nebulin [K18267]
Itga6 (105994005): integrin alpha-6 [K06485]
Ttn (105994103): titin [K12567; EC 2.7.11.1]
Col5a2 (105994143): collagen alpha-2(V) chain [K19721]
Mybpc2 (105994162): myosin-binding protein C, fast-type [K12558]
Myh14 (105994255): myosin-14 [K10352]
Dag1 (105994595): dystroglycan [K06265]
Col6a6 (105994602): collagen alpha-6(VI) chain [K06238]
Comp (105994691): cartilage oligomeric matrix protein [K04659]
Tpm4 (105994731): tropomyosin alpha-4 chain [K10375]
Xirp2 (105994862): xin actin-binding repeat-containing protein 2 [K27381]
Myh15 (105994888): myosin-15 [K24220]
Ampd3 (105995052): AMP deaminase 3 isoform X1 [K01490; EC 3.5.4.6]
Itga4 (105995125): integrin alpha-4 [K06483]
105995211: sodium/potassium-transporting ATPase subunit beta [K01540]
Itgav (105995249): integrin alpha-V [K06487]
Col5a1 (105995606): collagen alpha-1(V) chain [K19721]
Daam2 (105995778): disheveled-associated activator of morphogenesis 2 [K04512]
Pdlim5 (105995876): PDZ and LIM domain protein 5 isoform X1 [K19867]
Atp1b3 (105995971): sodium/potassium-transporting ATPase subunit beta-3 [K01540]
Mybpc3 (105996035): myosin-binding protein C, cardiac-type [K12568]
Col3a1 (105996104): collagen alpha-1(III) chain [K19720]
Col27a1 (105996135): collagen alpha-1(XXVII) chain [K19721]
Fmnl2 (105996168): formin-like protein 2 isoform X1 [K23957]
Xirp1 (105996232): xin actin-binding repeat-containing protein 1 [K27381]
Myl3 (105996264): myosin light chain 3 [K12749]
Itga9 (105996293): integrin alpha-9 [K06585]
Col9a3 (105996309): collagen alpha-3(IX) chain [K08131]
105996415: sodium/potassium-transporting ATPase subunit alpha-4-like [K01539; EC 7.2.2.13]
Itgb6 (105996530): integrin beta-6 isoform X1 [K06589]
Atp1a2 (105996538): sodium/potassium-transporting ATPase subunit alpha-2 [K01539; EC 7.2.2.13]
Tnnc1 (105996590): troponin C, slow skeletal and cardiac muscles [K05865]
Sgcd (105996737): delta-sarcoglycan [K12563]
Col11a1 (105997099): collagen alpha-1(XI) chain isoform X1 [K19721]
Mybphl (105997452): myosin-binding protein H-like [K24494]
Ampd2 (105997472): AMP deaminase 2 isoform X1 [K01490; EC 3.5.4.6]
Itga2b (105997503): integrin alpha-IIb [K06476]
Fmnl1 (105997562): formin-like protein 1 isoform X1 [K23957]
Ldb3 (105997580): LIM domain-binding protein 3 [K19867]
Sdc3 (105997621): syndecan-3 [K16337]
Sntb1 (105997695): LOW QUALITY PROTEIN: beta-1-syntrophin [K24064]
Myom3 (105997875): myomesin-3 [K24495]
Itgb7 (105997942): integrin beta-7 [K06590]
Itga5 (105997953): integrin alpha-5 [K06484]
Hspg2 (105997956): basement membrane-specific heparan sulfate proteoglycan core protein [K06255]
Sptbn4 (105998025): spectrin beta chain, non-erythrocytic 4 [K06115]
Ckm (105998059): creatine kinase M-type [K27382; EC 2.7.3.2]
Atp1a3 (105998060): sodium/potassium-transporting ATPase subunit alpha-3 [K01539; EC 7.2.2.13]
Col6a1 (105998236): collagen alpha-1(VI) chain [K06238]
Col6a2 (105998254): collagen alpha-2(VI) chain isoform X1 [K06238]
Myl7 (105998282): myosin regulatory light chain 2, atrial isoform isoform X1 [K12754]
Trim63 (105998359): E3 ubiquitin-protein ligase TRIM63 [K10655; EC 2.3.2.27]
Actg1 (105998427): actin, cytoplasmic 2 [K05692]
Eln (105998458): elastin [K14211]
Myl1 (105998515): myosin light chain 1/3, skeletal muscle isoform [K05738]
Itgb3 (105998521): integrin beta-3 [K06493]
Myl4 (105998529): myosin light chain 4 [K12750]
Pkp2 (105998623): plakophilin-2 [K12642]
Fbn3 (105998727): LOW QUALITY PROTEIN: fibrillin-3 [K23342]
105998899: cardiac-enriched FHL2-interacting protein [K28413]
Pdlim4 (105998921): PDZ and LIM domain protein 4 [K23353]
Diaph2 (105998959): protein diaphanous homolog 2 [K05741]
Plec (105999005): plectin isoform X1 [K10388]
Col5a3 (105999042): collagen alpha-3(V) chain [K19721]
Capzb (105999265): F-actin-capping protein subunit beta [K10365]
Eno1 (105999295): alpha-enolase [K01689; EC 4.2.1.11]
Ankrd1 (105999371): ankyrin repeat domain-containing protein 1 [K21433]
Pdlim2 (105999406): PDZ and LIM domain protein 2 [K23353]
Trim55 (105999458): tripartite motif-containing protein 55 isoform X1 [K10654]
Tnnt1 (105999532): troponin T, slow skeletal muscle isoform X1 [K10372]
Tnni3 (105999533): troponin I, cardiac muscle isoform X1 [K12044]
Actg2 (105999578): actin, gamma-enteric smooth muscle [K12315]
Fhl2 (105999627): four and a half LIM domains protein 2 [K14380]
Col11a2 (105999826): collagen alpha-2(XI) chain isoform X1 [K19721]
Emd (106000099): emerin [K12569]
Bgn (106000116): biglycan [K08118]
Sgce (106000591): epsilon-sarcoglycan isoform X1 [K27061]
Lbr (106001119): lamin-B receptor [K19532; EC 1.3.1.70]
Col9a1 (106001588): collagen alpha-1(IX) chain [K08131]
Sgca (106001762): alpha-sarcoglycan [K12565]
106002220: biglycan [K08118]
106002414: tropomyosin 3 [K09290]
106002774: F-actin-capping protein subunit alpha [K10364]
Tcap (106003036): telethonin [K19879]
Sgcg (106003199): gamma-sarcoglycan [K12564]
Itga3 (106003202): integrin alpha-3 [K06482]
Jup (106003238): junction plakoglobin isoform X1 [K10056]
Col1a1 (106003243): collagen alpha-1(I) chain [K06236]

Related pathways
ECM-receptor interaction; Motor proteins
